Protein translocation > chloroplast > thylakoid membrane SRP insertion system > SRP43-SRP54 transit complex
Hordeum vulgare, MapMan bin assignment (PLAZA 5.0)

Identifier: 23.1.7.3
Parent bin: Protein translocation > chloroplast > thylakoid membrane SRP insertion system
Child terms with annotated genes: Protein translocation > chloroplast > thylakoid membrane SRP insertion system > SRP43-SRP54 transit complex > component cpSRP43 (1); Protein translocation > chloroplast > thylakoid membrane SRP insertion system > SRP43-SRP54 transit complex > component cpSRP54 (2)

Protein translocation > chloroplast > thylakoid membrane SRP insertion system > SRP43-SRP54 transit complex > component cpSRP43 (1):
Horvu_MOREX_4H01G483400

Protein translocation > chloroplast > thylakoid membrane SRP insertion system > SRP43-SRP54 transit complex > component cpSRP54 (2):
Horvu_MOREX_4H01G147400, Horvu_MOREX_4H01G147500
